Organism: Spirodela polyrhiza
Source: MapMan bin assignment (MapMan store resource 545)

Genes assigned to this bin (2):
- spipo14g0023600
- spipo26g0020300

MapMan bin: Cellular respiration > tricarboxylic acid cycle > mitochondrial NAD-dependent malate dehydrogenase
Identifier: 2.3.8
Parent bin: Cellular respiration > tricarboxylic acid cycle
